Glycolysis in Candidatus Thorarchaeota archaeon bin8

Genome GCA_020355105.1 (Asgardarchaeota); 5 of 18 orthologous groups present.

- PfkA, 6-phosphofructokinase, ATP- or PPi-dependent (COG0205; EC 2.7.1.11;EC 2.7.1.90): JSW05_08930 (UCH03711.1, 321 aa)
  beta-D-fructose 6-phosphate + ATP = beta-D-fructose 1,6-bisphosphate + ADP + H(+); beta-D-fructose 6-phosphate + diphosphate = beta-D-fructose 1,6-bisphosphate + phosphate + H(+)
- RbsK, 6-phosphofructokinase, ribokinase family (COG0524; EC 2.7.1.11): JSW05_10795 (UCH04055.1, 331 aa), JSW05_11060 (UCH04106.1, 297 aa), JSW05_12075 (UCH04290.1, 374 aa), JSW05_12500 (UCH04371.1, 322 aa)
  beta-D-fructose 6-phosphate + ATP = beta-D-fructose 1,6-bisphosphate + ADP + H(+)
- FbaB, Fructose bisphosphate aldolase, class IA (COG1830; EC 4.1.2.13): JSW05_11980 (UCH04273.1, 296 aa)
  beta-D-fructose 1,6-bisphosphate = D-glyceraldehyde 3-phosphate + dihydroxyacetone phosphate
- TpiA, Triosephosphate isomerase (COG0149; EC 5.3.1.1): JSW05_06295 (UCH05771.1, 227 aa)
  D-glyceraldehyde 3-phosphate = dihydroxyacetone phosphate
- GapA, Glyceraldehyde-3-phosphate dehydrogenase (COG0057; EC 1.2.1.12): JSW05_09985 (UCH03906.1, 335 aa)
  D-glyceraldehyde 3-phosphate + phosphate + NAD(+) = (2R)-3-phospho-glyceroyl phosphate + NADH + H(+)
Not found in this genome: Glk (COG0837), Hxk (COG5026), Pgi (COG0166), OxdD (COG2140), Pfk2 (COG4809), Fba (COG0191), Fba1 (COG3588), Pgk (COG0126), GpmA (COG0588), GpmI (COG0696), ApgM (COG3635), Eno (COG0148), PykF (COG0469)
